Organism: Anaerosolibacter carboniphilus. Proteins placed by automatic annotation (unreviewed entries).

Sub-pathway: 1-deoxy-D-xylulose 5-phosphate from D-glyceraldehyde 3-phosphate and pyruvate
Step 1 of 1: 1-deoxy-D-xylulose-5-phosphate synthase (EC 2.2.1.7). Genes: dxs (HNQ80_002740, A0A841KSS5)
  D-glyceraldehyde 3-phosphate + pyruvate + H(+) = 1-deoxy-D-xylulose 5-phosphate + CO2 [RHEA:12605]

Pathway: 1-deoxy-D-xylulose 5-phosphate biosynthesis (metabolic intermediate biosynthesis) in Anaerosolibacter carboniphilus.
